Organism: Papilio xuthus. Proteins placed by automatic annotation (unreviewed entries).

Sub-pathway: CTP from UDP
Step 2 of 2: CTP synthase (glutamine hydrolyzing) (EC 6.3.4.2). Genes: RR46_01669 (A0A0N1PHH0)
  UTP + L-glutamine + ATP + H2O = CTP + L-glutamate + ADP + phosphate + 2 H(+) [RHEA:26426]

Pathway: CTP biosynthesis via de novo pathway (pyrimidine metabolism) in Papilio xuthus.
